Organism: Lentzea fradiae. Proteins placed by automatic annotation (unreviewed entries).

Sub-pathway: L-leucine from 3-methyl-2-oxobutanoate
Step 1 of 4: 2-isopropylmalate synthase (EC 2.3.3.13). Genes: leuA (SAMN05216553_118140, A0A1G8AX58)
  3-methyl-2-oxobutanoate + acetyl-CoA + H2O = (2S)-2-isopropylmalate + CoA + H(+) [RHEA:21524]
Step 2 of 4: 3-isopropylmalate dehydratase (EC 4.2.1.33). Genes: leuC (SAMN05216553_107353, A0A1G7TM72), leuD (SAMN05216553_107352, A0A1G7TPE6), leuD (SAMN05216553_109248, A0A1G7VJ68), leuC (SAMN05216553_109247, A0A1G7VKG3)
  (2R,3S)-3-isopropylmalate = (2S)-2-isopropylmalate [RHEA:32287]
Step 3 of 4: 3-isopropylmalate dehydrogenase (EC 1.1.1.85). Genes: leuB (SAMN05216553_107365, A0A1G7TQ00)
  (2R,3S)-3-isopropylmalate + NAD(+) = 4-methyl-2-oxopentanoate + CO2 + NADH [RHEA:32271]
Step 4 of 4: branched-chain-amino-acid transaminase (EC 2.6.1.42). Genes: SAMN05216553_11617 (A0A1G7ZQC0)
  L-valine + 2-oxoglutarate = 3-methyl-2-oxobutanoate + L-glutamate [RHEA:24813]
  L-leucine + 2-oxoglutarate = 4-methyl-2-oxopentanoate + L-glutamate [RHEA:18321]
  L-isoleucine + 2-oxoglutarate = (S)-3-methyl-2-oxopentanoate + L-glutamate [RHEA:24801]
Step 4 of 4: branched-chain-amino-acid transaminase (EC 2.6.1.42). Genes: SAMN05216553_11250 (A0A1G7XJE8)
  L-valine + 2-oxoglutarate = 3-methyl-2-oxobutanoate + L-glutamate [RHEA:24813]
  L-isoleucine + 2-oxoglutarate = (S)-3-methyl-2-oxopentanoate + L-glutamate [RHEA:24801]
  L-leucine + 2-oxoglutarate = 4-methyl-2-oxopentanoate + L-glutamate [RHEA:18321]

Pathway: L-leucine biosynthesis (amino-acid biosynthesis) in Lentzea fradiae.
